Sodiomyces alkalinus v1 (Sodal1)

Carbohydrate-active enzymes of this genome, by CAZy family (JGI protein ids).
Taxonomy ID: 1314773
Lineage: cellular organisms; Eukaryota; Opisthokonta; Fungi; Dikarya; Ascomycota; saccharomyceta; Pezizomycotina; leotiomyceta; sordariomyceta; Sordariomycetes; Hypocreomycetidae; Glomerellales; Plectosphaerellaceae; Sodiomyces; Sodiomyces alkalinus
PMID: 30368956
Glycoside Hydrolases (GH) in 152 proteins; GlycosylTransferases (GT) in 84 proteins; Polysaccharide Lyases (PL) in 7 proteins; Carbohydrate Esterases (CE) in 22 proteins; Auxiliary Activitys (AA) in 53 proteins; Carbohydrate-Binding Modules (CBM) in 45 proteins

GH1 (1): 359909
GH2 (6): 382371; 134577; 273223; 342637; 358876; 134303
GH3 (11): 343352; 320540; 343141; 335373; 319726; 296184; 283958; 59223; 216363; 58142; 75650
GH5 (5): 328226; 311126; 332243; 336392; 352533
GH5+CBM1 (1): 322192
GH6 (3): 275363; 284529; 275187
GH6+CBM1 (1): 305839
GH7 (2): 380214; 279386
GH7+CBM1 (1): 268023
GH10 (2): 315370; 324275
GH10+CBM1 (1): 376993
GH11 (5): 326301; 302992; 277385; 347740; 312772
GH11+CBM1 (1): 317729
GH12 (3): 318776; 333766; 391007
GH13 (3): 338839; 346266; 278392
GH13+GH133 (1): 284190
GH15 (1): 280445
GH15+CBM20 (1): 324154
GH16 (11): 334423; 270703; 333484; 379228; 278496; 297682; 325283; 272464; 329064; 9701; 272889
GH17 (4): 339536; 342996; 358125; 270888
GH18 (6): 281833; 347143; 255478; 332981; 44120; 271468
GH20 (2): 341281; 280389
GH24 (2): 325812; 174913
GH25 (1): 341929
GH28 (2): 359634; 134131
GH30 (1): 333796
GH31 (5): 266817; 268239; 362078; 307227; 310207
GH36 (1): 397685
GH37 (2): 337841; 329478
GH38 (1): 340643
GH43 (6): 126422; 281366; 335564; 339624; 351841; 339088
GH43+CBM1 (1): 391563
GH43+CBM35 (1): 283078
GH43+CBM6 (1): 357295
GH43+CBM91 (5): 332462; 278289; 343059; 334717; 332989
GH45 (1): 327819
GH45+CBM1 (1): 344699
GH47 (7): 328224; 73387; 273971; 349930; 278023; 330974; 332181
GH51 (1): 304087
GH53 (1): 276112
GH55 (2): 111850; 320620
GH63 (1): 294346
GH64 (1): 333904
GH67 (1): 337680
GH72 (2): 326533; 322518
GH72+CBM43 (1): 329751
GH74 (1): 267234
GH76 (6): 268784; 66296; 338315; 344035; 338658; 337939
GH79 (1): 292900
GH81 (1): 335709
GH88 (1): 333603
GH92 (2): 225059; 335765
GH105 (2): 378184; 330693
GH115 (1): 349826
GH125 (2): 326041; 331630
GH128 (2): 320546; 244766
GH132 (2): 339201; 339772
GH146 (1): 394063
GH154 (1): 268345
GHnc (2): 301538; 329961
GT1 (8): 278413; 71450; 363906; 324300; 316234; 75939; 330996; 201729
GT2 (14): 325276; 344296; 350870; 374292; 323296; 329517; 335872; 278135; 280598; 324458; 181299; 378904; 358123; 330988
GT3 (1): 327274
GT4 (5): 282554; 354092; 279165; 326548; 267988
GT8 (3): 322025; 350148; 331214
GT15 (5): 341044; 278793; 275584; 325795; 327083
GT20 (3): 324418; 379644; 278294
GT21 (1): 332457
GT22 (4): 282792; 326398; 300643; 326999
GT24 (1): 333637
GT31 (2): 284647; 279681
GT32 (4): 377529; 284941; 111889; 324552
GT33 (1): 271743
GT34 (2): 34774; 340660
GT35 (1): 376302
GT39 (3): 325099; 378494; 332213
GT41 (1): 332286
GT48 (1): 379161
GT50 (1): 293611
GT57 (2): 297331; 326918
GT58 (1): 336488
GT59 (1): 288618
GT61 (1): 326763
GT62 (3): 329431; 325344; 121499
GT64 (1): 334205
GT66 (1): 331968
GT69 (2): 323320; 337264
GT76 (1): 345813
GT90 (4): 279520; 339842; 329858; 327840
GTnc (6): 374852; 331731; 376639; 333751; 329269; 322382
PL1 (1): 326091
PL3 (3): 321167; 354071; 334379
PL4 (1): 268858
PL26 (1): 357355
CE1 (1): 317622
CE3 (1): 326393
CE4 (4): 6068; 339255; 286541; 332972
CE5 (9): 381303; 288555; 112915; 330544; 348402; 270289; 346231; 44380; 322461
CE9 (1): 335371
CE16 (1): 278462
CEnc (2): 105063; 119780
AA1 (4): 340184; 343276; 270242; 329799
AA2 (2): 375227; 274738
AA3 (10): 272139; 269865; 315363; 273461; 328042; 325596; 318511; 281213; 343212; 347174
AA5 (1): 281495
AA6 (1): 325705
AA7 (1): 331736
AA8+AA12 (1): 342122
AA8+AA3+CBM1 (1): 325762
AA9 (17): 279973; 267637; 340434; 334132; 271238; 335896; 358965; 336985; 272044; 299070; 340203; 343671; 272375; 312984; 312520; 333748; 379422
AA9+CBM1 (4): 296792; 348427; 333508; 276181
AA9+CBM18 (1): 321948
AA11 (5): 156920; 306788; 288330; 319847; 254741
AA12 (2): 74041; 279311
AA13+CBM20 (1): 282928
CBM1 (2): 347262; 354179
CBM1+CE15 (1): 342219
CBM1+GH6 (1): 286429
CBM1+PL1 (1): 324438
CBM18 (1): 332057
CBM18+CBM18+GH18 (3): 339957; 16059; 250592
CBM18+CE4+CBM18 (1): 279075
CBM18+CE4+CBM18+CBM18 (1): 351238
CBM18+GH16 (1): 278221
CBM21 (1): 279291
CBM48+GH13 (1): 317499
CBM50 (3): 277954; 335423; 378548
CBM50+CBM18+CBM18+CBM18 (2): 276738; 374791
CBMnc (1): 105777